Anthocyanin biosynthesis (delphinidin 3-O-glucoside)

Organism: Panicum hallii ("FIL2")
Source: Plant Reactome R-PHA-1119514; GO: anthocyanin-containing compound metabolic process (GO:0046283)

Inferred computationally, by protein orthology, from the curated rice pathway; names of forms and residue numbers follow that pathway's proteins.

Parent pathway: Secondary metabolism

Steps:

(1) leucodelphinidin+O2+alpha-ketoglutarate->delphinidin+H2O+CO2+succinate
leucodelphinidin + O2 + 2OG => delphinidin + H2O + CO2 + SUCCA
Location: cytosol
Catalysed by: GQ55_1G000600, dioxygenase activity
Where:
  leucodelphinidin = flavan-3,3',4,4',5,5',7-heptol
  2OG = 2-oxoglutarate(2-)
  SUCCA = succinate(2-)

Participating genes (1): GQ55_1G000600